MapMan bin: Cellular respiration > oxidative phosphorylation > NADH dehydrogenase complex > assembly
Species: Populus trichocarpa
Database: MapMan bin assignment (PLAZA 5.0)
Identifier: 2.4.1.5
Parent bin: Cellular respiration > oxidative phosphorylation > NADH dehydrogenase complex
Child terms with annotated genes: Cellular respiration > oxidative phosphorylation > NADH dehydrogenase complex > assembly > assembly factor (CIAF1) (1)

Cellular respiration > oxidative phosphorylation > NADH dehydrogenase complex > assembly > assembly factor (CIAF1) (1):
- LOC7496899 (uncharacterized LOC7496899)
